Menaquinone biosynthesis in Aeropyrum camini SY1 = JCM 12091

Class: Quinol/quinone metabolism. Proteins placed by automatic annotation (unreviewed entries).

Member: 5,8-dihydroxy-2-naphthoate synthase (EC 4.1.99.29). Genes: mqnD (ACAM_0189, U3TCI5)
  cyclic dehypoxanthinylfutalosinate = 1,4-dihydroxy-6-naphthoate + dihydroxyacetone [RHEA:33087]
Other members. Genes: menC (ACAM_0524, U3TDE2)
